Organism: Ureibacillus sinduriensis BLB-1 = JCM 15800. Proteins placed by automatic annotation (unreviewed entries).

Sub-pathway: 2-amino-4-hydroxy-6-hydroxymethyl-7,8-dihydropteridine diphosphate from 7,8-dihydroneopterin triphosphate
Step 3 of 4: dihydroneopterin aldolase (EC 4.1.2.25). Genes: CD33_02460 (A0A0A3I4D9)
  7,8-dihydroneopterin = 6-hydroxymethyl-7,8-dihydropterin + glycolaldehyde [RHEA:10540]
Step 4 of 4: 2-amino-4-hydroxy-6-hydroxymethyldihydropteridine diphosphokinase (EC 2.7.6.3). Genes: CD33_02455 (A0A0A3IRT8)
  6-hydroxymethyl-7,8-dihydropterin + ATP = (7,8-dihydropterin-6-yl)methyl diphosphate + AMP + H(+) [RHEA:11412]

Sub-pathway: 7,8-dihydrofolate from 2-amino-4-hydroxy-6-hydroxymethyl-7,8-dihydropteridine diphosphate and 4-aminobenzoate
Step 1 of 2: dihydropteroate synthase (EC 2.5.1.15). Genes: CD33_02465 (A0A0A3HYK6)
  (7,8-dihydropterin-6-yl)methyl diphosphate + 4-aminobenzoate = 7,8-dihydropteroate + diphosphate [RHEA:19949]

Sub-pathway: 5,6,7,8-tetrahydrofolate from 7,8-dihydrofolate
Step 1 of 1: dihydrofolate reductase (EC 1.5.1.3). Genes: CD33_01135 (A0A0A3I513)
  (6S)-5,6,7,8-tetrahydrofolate + NADP(+) = 7,8-dihydrofolate + NADPH + H(+) [RHEA:15009]

Pathway: tetrahydrofolate biosynthesis (cofactor biosynthesis) in Ureibacillus sinduriensis BLB-1 = JCM 15800.
